A KEGG organism pathway
Organism: Besnoitia besnoiti (Eukaryotes > Protists > Alveolates > Apicomplexans)
Derived from the reference map by orthology, which does not show that the pathway is active here.
Only part of this genome's gene assignments is listed here.

## Genes
BESB_002550: peptidylprolyl isomerase [K09578; EC 5.2.1.8]

Name of this pathway: Viral life cycle - HIV-1 - Besnoitia besnoiti
KEGG pathway bbes03250
Class: Genetic Information Processing > Information processing in viruses
